Organism: Cenchrus purpureus
Source: MapMan bin assignment (PLAZA 5.0)

Genes assigned to this bin (4):
GWHGAORA033165 GWHGAORA064407 GWHGAORA041801 GWHGAORA014662

MapMan bin: Cell cycle organisation > mitosis and meiosis > meiotic recombination > meiotic initiation > regulatory protein (DYAD/SWI1)
Identifier: 13.3.5.1.2
Parent bin: Cell cycle organisation > mitosis and meiosis > meiotic recombination > meiotic initiation
